L-proline biosynthesis in Piscibacillus halophilus

Class: Amino-acid biosynthesis. Proteins placed by automatic annotation (unreviewed entries).

Sub-pathway: L-glutamate 5-semialdehyde from L-ornithine
Step 1 of 1: ornithine aminotransferase (EC 2.6.1.13). Genes: rocD (SAMN05216362_103103, A0A1H9B1D7)
  a 2-oxocarboxylate + L-ornithine = L-glutamate 5-semialdehyde + an L-alpha-amino acid [RHEA:13877]

Sub-pathway: L-proline from L-glutamate 5-semialdehyde
Step 1 of 1: pyrroline-5-carboxylate reductase (EC 1.5.1.2). Genes: proC (SAMN05216362_10449, A0A1H9BR55)
  L-proline + NAD(+) = (S)-1-pyrroline-5-carboxylate + NADH + 2 H(+) [RHEA:14105]
  L-proline + NADP(+) = (S)-1-pyrroline-5-carboxylate + NADPH + 2 H(+) [RHEA:14109]
Step 1 of 1: pyrroline-5-carboxylate reductase (EC 1.5.1.2). Genes: proC (SAMN05216362_12240, A0A1H9I2U0)
  L-proline + NADP(+) = (S)-1-pyrroline-5-carboxylate + NADPH + 2 H(+) [RHEA:14109]
  L-proline + NAD(+) = (S)-1-pyrroline-5-carboxylate + NADH + 2 H(+) [RHEA:14105]
